Organism: Petroclostridium X23, genome GCF_030013905.1 (Clostridia); 22 of 26 orthologous groups of one pathway present.

- AlaS, Alanyl-tRNA synthetase (COG0013; EC 6.1.1.7): QKW49_RS02630 (WP_282866044.1, 880 aa)
- AsnS, Aspartyl/asparaginyl-tRNA synthetase (COG0017; EC 6.1.1.22): QKW49_RS06135 (WP_282866672.1, 464 aa)
- ArgS, Arginyl-tRNA synthetase (COG0018; EC 6.1.1.19): QKW49_RS16225 (WP_282863708.1, 564 aa)
- AspS, Aspartyl-tRNA synthetase (COG0173; EC 6.1.1.12): QKW49_RS05785 (WP_282866601.1, 593 aa)
- CysS, Cysteinyl-tRNA synthetase (COG0215; EC 6.1.1.16): QKW49_RS12160 (WP_282867815.1, 467 aa)
- GatA, Asp-tRNAAsn/Glu-tRNAGln amidotransferase A subunit or related amidase (COG0154; EC 6.3.5.7): QKW49_RS00520 (WP_282865642.1, 486 aa)
- GatB, Asp-tRNAAsn/Glu-tRNAGln amidotransferase B subunit (COG0064): QKW49_RS00525 (WP_282865643.1, 476 aa)
- GatC, Asp-tRNAAsn/Glu-tRNAGln amidotransferase C subunit (COG0721): QKW49_RS00515 (WP_282865641.1, 95 aa)
- GRS1, Glycyl-tRNA synthetase (COG0423; EC 6.1.1.14): QKW49_RS14285 (WP_282863332.1, 463 aa)
- HisS, Histidyl-tRNA synthetase (COG0124; EC 6.1.1.21): QKW49_RS05790 (WP_282866602.1, 419 aa)
- IleS, Isoleucyl-tRNA synthetase (COG0060; EC 6.1.1.5): QKW49_RS01725 (WP_282865872.1, 1039 aa)
- LeuS, Leucyl-tRNA synthetase (COG0495; EC 6.1.1.4): QKW49_RS21910 (WP_282864768.1, 821 aa)
- LysU, Lysyl-tRNA synthetase (class II) (COG1190; EC 6.1.1.6): QKW49_RS13495 (WP_282863158.1, 493 aa)
- MetG, Methionyl-tRNA synthetase (COG0143; EC 6.1.1.10): QKW49_RS11455 (WP_282867665.1, 539 aa), QKW49_RS14555 (WP_282863390.1, 654 aa)
- PheS, Phenylalanyl-tRNA synthetase alpha subunit (COG0016; EC 6.1.1.20): QKW49_RS05495 (WP_282866548.1, 339 aa)
- PheT, Phenylalanyl-tRNA synthetase beta subunit (COG0072; EC 6.1.1.20): QKW49_RS05490 (WP_282866547.1, 794 aa)
- ProS, Prolyl-tRNA synthetase (COG0442; EC 6.1.1.15): QKW49_RS20950 (WP_282868204.1, 478 aa)
- SerS, Seryl-tRNA synthetase (COG0172; EC 6.1.1.11): QKW49_RS15635 (WP_282863604.1, 423 aa)
- TrpS, Tryptophanyl-tRNA synthetase (COG0180; EC 6.1.1.2): QKW49_RS17290 (WP_282863910.1, 334 aa)
- TyrS, Tyrosyl-tRNA synthetase (COG0162; EC 6.1.1.1): QKW49_RS00090 (WP_282865557.1, 408 aa)
- ThrS, Threonyl-tRNA synthetase (COG0441; EC 6.1.1.3): QKW49_RS00190 (WP_282865576.1, 636 aa), QKW49_RS25330 (WP_282865418.1, 554 aa)
- ValS, Valyl-tRNA synthetase (COG0525; EC 6.1.1.9): QKW49_RS06955 (WP_282866821.1, 879 aa)
Not found in this genome: GlyS (COG0751), GlyQ (COG0752), LysS (COG1384), SepRS (COG2024)

Pathway or system: Aminoacyl-tRNA synthetases.
